Protein modification > glycosylation > N-linked glycosylation > complex N-glycan maturation > alpha-1,4-fucosyltransferase
Actinidia chinensis, MapMan bin assignment (PLAZA 5.0)

Identifier: 18.1.1.6.10
Parent bin: Protein modification > glycosylation > N-linked glycosylation > complex N-glycan maturation

Genes assigned to this bin (1):
- Actinidia23338
